Proline degradation in Modestobacter marinus BC501

Genome GCF_000306785.1 (Actinomycetota); 2 of 2 orthologous groups present.

- AdhE, Succinate-semialdehyde dehydrogenase (COG1012; EC 1.2.1.16): MODMU_RS06905 (WP_014739485.1, 541 aa), MODMU_RS10295 (WP_014740168.1, 474 aa), MODMU_RS11065 (WP_014740323.1, 682 aa), MODMU_RS11315 (WP_014740373.1, 470 aa), MODMU_RS11380 (WP_014740384.1, 496 aa), MODMU_RS13715 (WP_014740876.1, 501 aa), MODMU_RS14030 (WP_014740943.1, 492 aa), MODMU_RS20120 (WP_014742222.1, 510 aa), MODMU_RS20155 (WP_014742228.1, 486 aa), MODMU_RS21715 (WP_014742537.1, 488 aa), MODMU_RS22735 (WP_014742743.1, 480 aa), MODMU_RS22740 (WP_014742744.1, 288 aa)
  (1) succinate semialdehyde + NADP(+) + H2O = succinate + NADPH + 2 H(+). (2) succinate semialdehyde + NAD(+) + H2O = succinate + NADH + 2 H(+)
- PutA, Proline dehydrogenase (COG0506; EC 1.5.5.2): MODMU_RS06900 (WP_014739484.1, 310 aa)
  L-proline + a quinone = (S)-1-pyrroline-5-carboxylate + a quinol + H(+)
